Glycolysis in Anditalea andensis

Class: Carbohydrate degradation. Proteins placed by automatic annotation (unreviewed entries).

Sub-pathway: D-glyceraldehyde 3-phosphate and glycerone phosphate from D-glucose
Step 2 of 4: glucose-6-phosphate isomerase (EC 5.3.1.9). Genes: pgi (EL17_16845, A0A074KR32)
  alpha-D-glucose 6-phosphate = beta-D-fructose 6-phosphate [RHEA:11816]
Step 3 of 4: 6-phosphofructokinase (EC 2.7.1.11). Genes: pfkA (EL17_17870, A0A074KRQ4), pfkA (EL17_16630, A0A074LF02)
  beta-D-fructose 6-phosphate + ATP = beta-D-fructose 1,6-bisphosphate + ADP + H(+) [RHEA:16109]
Step 4 of 4: fructose-bisphosphate aldolase (EC 4.1.2.13). Genes: EL17_01800 (A0A074L490)
  beta-D-fructose 1,6-bisphosphate = D-glyceraldehyde 3-phosphate + dihydroxyacetone phosphate [RHEA:14729]

Sub-pathway: D-glyceraldehyde 3-phosphate from glycerone phosphate
Step 1 of 1: triose-phosphate isomerase (EC 5.3.1.1). Genes: tpiA (EL17_19450, A0A074KT52)
  D-glyceraldehyde 3-phosphate = dihydroxyacetone phosphate [RHEA:18585]

Sub-pathway: pyruvate from D-glyceraldehyde 3-phosphate
Step 2 of 5: phosphoglycerate kinase (EC 2.7.2.3). Genes: pgk (EL17_05445, A0A074KYU0)
  (2R)-3-phosphoglycerate + ATP = (2R)-3-phospho-glyceroyl phosphate + ADP [RHEA:14801]
Step 3 of 5: phosphoglycerate mutase (2,3-diphosphoglycerate-dependent) (EC 5.4.2.11); phosphoglycerate mutase (2,3-diphosphoglycerate-independent) (EC 5.4.2.12). Genes: gpmI (EL17_12425, A0A074KZY7)
  (2R)-2-phosphoglycerate = (2R)-3-phosphoglycerate [RHEA:15901]
Step 4 of 5: phosphopyruvate hydratase (EC 4.2.1.11). Genes: eno (EL17_04885, A0A074L5A1)
  (2R)-2-phosphoglycerate = phosphoenolpyruvate + H2O [RHEA:10164]
Step 5 of 5: pyruvate kinase (EC 2.7.1.40). Genes: EL17_16590 (A0A074KTX2)
  pyruvate + ATP = phosphoenolpyruvate + ADP + H(+) [RHEA:18157]
